Nucleotide Salvage Pathway in uncultured Termite group 1 bacterium phylotype Rs D17
Subsystem of EMBL GEMs uncultured Termite group 1 bacterium phylotype Rs D17, a genome-scale metabolic model of uncultured Termite group 1 bacterium phylotype Rs D17. It holds 73 reactions and 19 genes.
The model file names no subsystems; reactions are grouped by the subsystem or pathway that their identifiers have in BiGG, VMH, KEGG or MetaCyc, so a group may be only a fragment of its pathway.

1. Adenylate kinase (ADK1), EC 2.7.4.3
   AMP + ATP ⇌ 2 ADP  (cytosol)
   Genes: WP_015423114.1

2. Adentylate kinase (GTP) (ADK3), EC 2.7.4.4
   AMP + GTP ⇌ ADP + GDP  (cytosol)
   Genes: WP_015423114.1 or WP_015423561.1

3. Ap4A synthetase (AP4AS), EC 2.7.7
   2 ATP + H+ → P1,P4-Bis(5'-adenosyl) tetraphosphate + Diphosphate  (cytosol)
   Genes: WP_015423655.1

4. Ap4A hydrolase (AP4AH), EC 3.6.1.41
   P1,P4-Bis(5'-adenosyl) tetraphosphate + H2O → 2 ADP + 2 H+  (cytosol)

5. ATP amine hydrolysis (spontaneous) (ATPHs), EC 3.5.4.18
   ATP + H+ + H2O → ITP + Ammonium  (cytosol)
   Genes: none (spontaneous)

6. Adentylate kinase (ITP) (ADK4)
   AMP + ITP ⇌ ADP + IDP  (cytosol)
   Genes: WP_015423114.1

7. Nucleoside triphosphate pyrophosphorylase (itp) (NTPP9), EC 3.6.1.8
   H2O + ITP → H+ + IMP + Diphosphate  (cytosol)
   Genes: WP_015423709.1

8. 5'-nucleotidase (IMP) (NTD11), EC 3.1.3.5
   H2O + IMP → Inosine + Phosphate  (cytosol)
   Genes: WP_015423394.1

9. Purine-nucleoside phosphorylase (Inosine) (PUNP5), EC 2.4.2.15
   Inosine + Phosphate ⇌ Hypoxanthine + Alpha-D-Ribose 1-phosphate  (cytosol)
   Genes: WP_095558745.1

10. Purine-nucleoside phosphorylase (Deoxyinosine) (PUNP6), EC 2.4.2.4
   Deoxyinosine + Phosphate ⇌ 2-Deoxy-D-ribose 1-phosphate + Hypoxanthine  (cytosol)
   Genes: WP_095558745.1

11. Deoxyuridine phosphorylase (DURIPP), EC 2.4.2.4
   Deoxyuridine + Phosphate ⇌ 2-Deoxy-D-ribose 1-phosphate + Uracil  (cytosol)
   Genes: WP_095558745.1

12. Purine-nucleoside phosphorylase (Deoxyadenosine) (PUNP2), EC 2.4.2.1
   Deoxyadenosine + Phosphate ⇌ 2-Deoxy-D-ribose 1-phosphate + Adenine  (cytosol)
   Genes: WP_095558745.1

13. Purine-nucleoside phosphorylase (Deoxyguanosine) (PUNP4), EC 2.4.2.4
   Deoxyguanosine + Phosphate ⇌ 2-Deoxy-D-ribose 1-phosphate + Guanine  (cytosol)
   Genes: WP_095558745.1

14. Thymidine phosphorylase (TMDPP), EC 2.4.2.4
   Phosphate + Thymidine ⇌ 2-Deoxy-D-ribose 1-phosphate + Thymine  (cytosol)

15. Purine-nucleoside phosphorylase (Guanosine) (PUNP3), EC 2.4.2.15
   Guanosine + Phosphate ⇌ Guanine + Alpha-D-Ribose 1-phosphate  (cytosol)
   Genes: WP_095558745.1

16. Purine-nucleoside phosphorylase (Adenosine) (PUNP1), EC 2.4.2.1
   Adenosine + Phosphate ⇌ Adenine + Alpha-D-Ribose 1-phosphate  (cytosol)
   Genes: WP_095558745.1

17. Adenine deaminase (ADD), EC 3.5.4.2
   Adenine + H+ + H2O → Hypoxanthine + Ammonium  (cytosol)

18. Purine-nucleoside phosphorylase (Xanthosine) (PUNP7), EC 2.4.2.1
   Phosphate + Xanthosine ⇌ Alpha-D-Ribose 1-phosphate + Xanthine  (cytosol)
   Genes: WP_095558745.1

19. Xanthine phosphoribosyltransferase (XPPT), EC 2.4.2.8
   5-Phospho-alpha-D-ribose 1-diphosphate + Xanthine → Diphosphate + Xanthosine 5'-phosphate  (cytosol)

20. 5'-nucleotidase (XMP) (NTD10), EC 3.1.3.5
   H2O + Xanthosine 5'-phosphate → Phosphate + Xanthosine  (cytosol)
   Genes: WP_015423394.1

21. Uracil phosphoribosyltransferase (UPPRT), EC 2.4.2.9
   5-Phospho-alpha-D-ribose 1-diphosphate + Uracil → Diphosphate + UMP  (cytosol)
   Genes: WP_015423753.1

22. 5'-nucleotidase (UMP) (NTD2), EC 3.1.3.5
   H2O + UMP → Phosphate + Uridine  (cytosol)
   Genes: WP_015423394.1

23. Uridine kinase  ATPUridine (URIK1), EC 2.7.1.48
   ATP + Uridine → ADP + H+ + UMP  (cytosol)

24. UMP kinase (UMPK), EC 2.7.4.4
   ATP + UMP ⇌ ADP + UDP  (cytosol)
   Genes: WP_015423413.1

25. Cytosine deaminase (CSND), EC 3.5.4.1
   Cytosine + H+ + H2O → Ammonium + Uracil  (cytosol)
   Genes: WP_015423594.1

26. GTP amine hydrolysis (spontaneous) (GTPHs)
   GTP + H+ + H2O → Ammonium + XTP  (cytosol)
   Genes: none (spontaneous)

27. Nucleoside triphosphate pyrophosphorylase (xtp) (NTPP11), EC 3.6.1.66
   H2O + XTP → H+ + Diphosphate + Xanthosine 5'-phosphate  (cytosol)
   Genes: WP_015423562.1

28. Nucleoside-diphosphate kinase (ATP:GDP) (NDPK1), EC 2.7.4.6
   ATP + GDP ⇌ ADP + GTP  (cytosol)
   Genes: WP_015423343.1

29. Nucleoside-diphosphate kinase (ATP:UDP) (NDPK2), EC 2.7.4.6
   ATP + UDP ⇌ ADP + UTP  (cytosol)
   Genes: WP_015423343.1

30. Nucleoside triphosphate pyrophosphorylase (utp) (NTPP8), EC 3.6.1.8
   H2O + UTP → H+ + Diphosphate + UMP  (cytosol)
   Genes: WP_015423709.1

31. Ribonucleoside triphosphate reductase  UTP (RNTR4), EC 1.17.4.2
   Reduced thioredoxin + UTP → DUTP + H2O + Oxidized thioredoxin  (cytosol)
   Genes: WP_015423588.1

32. DUTP diphosphatase (DUTPDP), EC 3.6.1.23
   DUTP + H2O → DUMP + H+ + Diphosphate  (cytosol)
   Genes: WP_015423709.1

33. 5'-nucleotidase (dUMP) (NTD1), EC 3.1.3.89
   DUMP + H2O → Deoxyuridine + Phosphate  (cytosol)
   Genes: WP_015423394.1

34. Thymidylate synthase (TMDS), EC 2.1.1.45
   DUMP + 5,10-Methylenetetrahydrofolate → 7,8-Dihydrofolate + DTMP  (cytosol)
   Genes: WP_015423534.1

35. DTMP kinase (DTMPK), EC 2.7.4.9
   ATP + DTMP ⇌ ADP + DTDP  (cytosol)
   Genes: WP_015423357.1

36. Nucleoside-diphosphate kinase (ATP:dTDP) (NDPK4), EC 2.7.4.6
   ATP + DTDP ⇌ ADP + DTTP  (cytosol)
   Genes: WP_015423343.1

37. Nucleoside triphosphate pyrophosphorylase (dttp) (NTPP7), EC 3.6.1.19
   DTTP + H2O → DTMP + H+ + Diphosphate  (cytosol)
   Genes: WP_015423709.1

38. 5'-nucleotidase (dTMP) (NTD5), EC 3.1.3.89
   DTMP + H2O → Phosphate + Thymidine  (cytosol)
   Genes: WP_015423394.1

39. Uridylate kinase (dUMP) (URIDK2r), EC 2.7.4.9
   ATP + DUMP ⇌ ADP + DUDP  (cytosol)
   Genes: WP_015423413.1

40. Nucleoside-diphosphate kinase (ATP:dUDP) (NDPK6), EC 2.7.4.6
   ATP + DUDP ⇌ ADP + DUTP  (cytosol)
   Genes: WP_015423343.1

41. Nucleoside-diphosphate kinase (ATP:CDP) (NDPK3), EC 2.7.4.6
   ATP + CDP ⇌ ADP + CTP  (cytosol)
   Genes: WP_015423343.1

42. Nucleoside triphosphate pyrophosphorylase (ctp) (NTPP4), EC 3.6.1.8
   CTP + H2O → CMP + H+ + Diphosphate  (cytosol)
   Genes: WP_015423709.1

43. Ribonucleoside triphosphate reductase  CTP (RNTR3), EC 1.17.4.2
   CTP + Reduced thioredoxin → DCTP + H2O + Oxidized thioredoxin  (cytosol)
   Genes: WP_015423588.1

44. DCTP deaminase (DCTPD), EC 3.5.4.13
   DCTP + H+ + H2O → DUTP + Ammonium  (cytosol)
   Genes: WP_095558982.1

45. Nucleoside-diphosphate kinase (ATP:dCDP) (NDPK7), EC 2.7.4.6
   ATP + DCDP ⇌ ADP + DCTP  (cytosol)
   Genes: WP_015423343.1

46. Nucleoside triphosphate pyrophosphorylase (dctp) (NTPP3), EC 3.6.1.65
   DCTP + H2O → DCMP + H+ + Diphosphate  (cytosol)
   Genes: WP_015423709.1

47. 5'-nucleotidase (dCMP) (NTD3), EC 3.1.3.89
   DCMP + H2O → Deoxycytidine + Phosphate  (cytosol)
   Genes: WP_015423394.1

48. Nicotinate-nucleotide adenylyltransferase (NNATr), EC 2.7.7.18
   ATP + H+ + Nicotinate D-ribonucleotide ⇌ Deamino-NAD+ + Diphosphate  (cytosol)
   Genes: WP_015423387.1

49. 5'-nucleotidase (CMP) (NTD4), EC 3.1.3.91
   CMP + H2O → Cytidine + Phosphate  (cytosol)
   Genes: WP_015423394.1

50. ATP:cytidine 5'-phosphotransferase (CYTDK1), EC 2.7.1.48
   ATP + Cytidine → ADP + CMP + H+  (cytosol)

51. 5'-nucleotidase (AMP) (NTD7), EC 3.1.3.5
   AMP + H2O → Adenosine + Phosphate  (cytosol)
   Genes: WP_015423394.1

52. Adenosine kinase (ADNK1), EC 2.7.1.74
   Adenosine + ATP → ADP + AMP + H+  (cytosol)
   Genes: WP_015423114.1

53. Nucleoside triphosphate pyrophosphorylase (gtp) (NTPP2), EC 3.6.1.8
   GTP + H2O → GMP + H+ + Diphosphate  (cytosol)
   Genes: WP_015423709.1

54. Guanylate kinase (GMP:ATP) (GK1), EC 2.7.4.8
   ATP + GMP ⇌ ADP + GDP  (cytosol)
   Genes: WP_015423561.1

55. 5'-nucleotidase (GMP) (NTD9), EC 3.1.3.5
   GMP + H2O → Guanosine + Phosphate  (cytosol)
   Genes: WP_015423394.1

56. Nucleoside triphosphate pyrophosphorylase (atp) (NTPP6), EC 3.6.1.8
   ATP + H2O → AMP + H+ + Diphosphate  (cytosol)
   Genes: WP_015423709.1

57. Ribonucleoside-diphosphate reductase (ADP) (RNDR1), EC 1.17.4.1
   ADP + Reduced thioredoxin → DADP + H2O + Oxidized thioredoxin  (cytosol)
   Genes: WP_015423023.1 or WP_015423397.1

58. Deoxyadenylate kinase (DADK), EC 2.7.4.3
   ATP + DAMP ⇌ ADP + DADP  (cytosol)
   Genes: WP_015423114.1 or WP_095558681.1

59. Nucleoside-diphosphate kinase (ATP:dADP) (NDPK8), EC 2.7.4.6
   ATP + DADP ⇌ ADP + DATP  (cytosol)
   Genes: WP_015423343.1

60. DATP amine hydrolysis (spontaneous) (DATPHs)
   DATP + H+ + H2O → DITP + Ammonium  (cytosol)
   Genes: none (spontaneous)

61. Nucleoside triphosphate pyrophosphorylase (ditp) (NTPP10), EC 3.6.1.66
   DITP + H2O → DIMP + H+ + Diphosphate  (cytosol)
   Genes: WP_015423562.1 or WP_015423709.1

62. 5'-nucleotidase (dIMP) (NTD12)
   DIMP + H2O → Deoxyinosine + Phosphate  (cytosol)
   Genes: WP_015423394.1

63. Nucleoside triphosphate pyrophosphorylase (datp) (NTPP5), EC 3.6.1.19
   DATP + H2O → DAMP + H+ + Diphosphate  (cytosol)
   Genes: WP_015423709.1

64. 5'-nucleotidase (dAMP) (NTD6), EC 3.1.3.89
   DAMP + H2O → Deoxyadenosine + Phosphate  (cytosol)
   Genes: WP_015423394.1

65. Ribonucleoside-diphosphate reductase (GDP) (RNDR2), EC 1.17.4.1
   GDP + Reduced thioredoxin → DGDP + H2O + Oxidized thioredoxin  (cytosol)
   Genes: WP_015423023.1 or WP_015423397.1

66. Deoxyguanylate kinase (dGMP:ATP) (DGK1), EC 2.7.4.8
   ATP + DGMP ⇌ ADP + DGDP  (cytosol)
   Genes: WP_015423561.1

67. Nucleoside-diphosphate kinase (ATP:dGDP) (NDPK5), EC 2.7.4.6
   ATP + DGDP ⇌ ADP + DGTP  (cytosol)
   Genes: WP_015423343.1

68. Nucleoside triphosphate pyrophosphorylase (dgtp) (NTPP1), EC 3.6.1.19
   DGTP + H2O → DGMP + H+ + Diphosphate  (cytosol)
   Genes: WP_015423709.1

69. 5'-nucleotidase (dGMP) (NTD8), EC 3.1.3.89
   DGMP + H2O → Deoxyguanosine + Phosphate  (cytosol)
   Genes: WP_015423394.1

70. Ribonucleoside-diphosphate reductase (CDP) (RNDR3), EC 1.17.4.1
   CDP + Reduced thioredoxin → DCDP + H2O + Oxidized thioredoxin  (cytosol)
   Genes: WP_015423023.1 or WP_015423397.1

71. Ribonucleoside-diphosphate reductase (UDP) (RNDR4), EC 1.17.4.1
   Reduced thioredoxin + UDP → DUDP + H2O + Oxidized thioredoxin  (cytosol)
   Genes: WP_015423023.1 or WP_015423397.1

72. Ribonucleoside triphosphate reductase  ATP (RNTR1), EC 1.17.4.2
   ATP + Reduced thioredoxin → DATP + H2O + Oxidized thioredoxin  (cytosol)
   Genes: WP_015423588.1

73. Ribonucleoside triphosphate reductase  GTP (RNTR2), EC 1.17.4.2
   GTP + Reduced thioredoxin → DGTP + H2O + Oxidized thioredoxin  (cytosol)
   Genes: WP_015423588.1

Genes: WP_015423114.1, WP_015423561.1, WP_015423655.1, WP_015423594.1, WP_095558681.1, WP_095558982.1, WP_015423357.1, WP_095558745.1, WP_015423709.1, WP_015423343.1, WP_015423387.1, WP_015423394.1, WP_015423562.1, WP_015423023.1, WP_015423397.1, WP_015423588.1, WP_015423534.1, WP_015423413.1, WP_015423753.1